MapMan bin: Protein modification > phosphorylation > TKL protein kinase superfamily > protein kinase (LRR-III)
Species: Actinidia chinensis
Database: MapMan bin assignment (PLAZA 5.0)
Identifier: 18.4.1.3
Parent bin: Protein modification > phosphorylation > TKL protein kinase superfamily

Genes assigned to this bin (42):
- Actinidia30239
- Actinidia34502
- Actinidia07782
- Actinidia38069
- Actinidia29730
- Actinidia08078
- Actinidia32542
- Actinidia31676
- Actinidia39871
- Actinidia31385
- Actinidia25737
- Actinidia20322
- Actinidia11632
- Actinidia16470
- Actinidia33898
- Actinidia00413
- Actinidia20767
- Actinidia08616
- Actinidia30662
- Actinidia09394
- Actinidia11322
- Actinidia07567
- Actinidia14144
- Actinidia03333
- Actinidia09073
- Actinidia13604
- Actinidia33366
- Actinidia39640
- Actinidia32356
- Actinidia12020
- Actinidia16676
- Actinidia32357
- Actinidia37577
- Actinidia34186
- Actinidia04044
- Actinidia38569
- Actinidia36636
- Actinidia04218
- Actinidia14922
- Actinidia06491
- Actinidia02475
- Actinidia06839
